Heme O biosynthesis in Oceaniovalibus guishaninsula JLT2003

Class: Porphyrin-containing compound metabolism. Proteins placed by automatic annotation (unreviewed entries).

Sub-pathway: heme O from protoheme
Step 1 of 1: heme o synthase (EC 2.5.1.141). Genes: ctaB (OCGS_1255, K2HCU6)
  heme b + (2E,6E)-farnesyl diphosphate + H2O = Fe(II)-heme o + diphosphate [RHEA:28070]
